Organism: Indolivaga capnocytophagoides. Proteins placed by automatic annotation (unreviewed entries).

Sub-pathway: 2-hydroxy-3-oxobutyl phosphate from D-ribulose 5-phosphate
Step 1 of 1: 3,4-dihydroxy-2-butanone-4-phosphate synthase (EC 4.1.99.12); GTP cyclohydrolase II (EC 3.5.4.25). Genes: ribBA (E2605_00610, A0A4Y8L7K7)
  D-ribulose 5-phosphate = (2S)-2-hydroxy-3-oxobutyl phosphate + formate + H(+) [RHEA:18457]
  GTP + 4 H2O = 2,5-diamino-6-hydroxy-4-(5-phosphoribosylamino)-pyrimidine + formate + 2 phosphate + 3 H(+) [RHEA:23704]

Sub-pathway: 5-amino-6-(D-ribitylamino)uracil from GTP
Step 2 of 4: diaminohydroxyphosphoribosylaminopyrimidine deaminase (EC 3.5.4.26); 5-amino-6-(5-phosphoribosylamino)uracil reductase (EC 1.1.1.193). Genes: ribD (E2605_03890, A0A4Y8L644)
  2,5-diamino-6-hydroxy-4-(5-phosphoribosylamino)-pyrimidine + H2O + H(+) = 5-amino-6-(5-phospho-D-ribosylamino)uracil + NH4(+) [RHEA:21868]
  5-amino-6-(5-phospho-D-ribitylamino)uracil + NADP(+) = 5-amino-6-(5-phospho-D-ribosylamino)uracil + NADPH + H(+) [RHEA:17845]

Sub-pathway: riboflavin from 2-hydroxy-3-oxobutyl phosphate and 5-amino-6-(D-ribitylamino)uracil
Step 1 of 2: 6,7-dimethyl-8-ribityllumazine synthase (EC 2.5.1.78). Genes: ribH (E2605_10435, A0A4Y8L189)
  (2S)-2-hydroxy-3-oxobutyl phosphate + 5-amino-6-(D-ribitylamino)uracil = 6,7-dimethyl-8-(1-D-ribityl)lumazine + phosphate + 2 H2O + H(+) [RHEA:26152]

Pathway: riboflavin biosynthesis (cofactor biosynthesis) in Indolivaga capnocytophagoides.
